Phosphatidylethanolamine biosynthesis in Skermanella aerolata

Class: Phospholipid metabolism. Proteins placed by automatic annotation (unreviewed entries).

Sub-pathway: phosphatidylethanolamine from CDP-diacylglycerol
Step 2 of 2: phosphatidylserine decarboxylase (EC 4.1.1.65). Genes: psd (SAE02_66440, A0A512E1C0)
  a 1,2-diacyl-sn-glycero-3-phospho-L-serine + H(+) = a 1,2-diacyl-sn-glycero-3-phosphoethanolamine + CO2 [RHEA:20828]
